EMBL GEMs Hyphomonas polymorpha PS728: Murein Recycling
Organism: Hyphomonas polymorpha PS728
27 reactions and 17 genes.
The model file names no subsystems; reactions are grouped by the subsystem or pathway that their identifiers have in BiGG, VMH, KEGG or MetaCyc, so a group may be only a fragment of its pathway.

1. Murein D,D-endopeptidase (murein5px4p) (periplasm)
   H2O + Two disacharide linked murein units, pentapeptide crosslinked tetrapeptide (A2pm->D-ala) (middle of chain) -> Two linked disacharide pentapeptide and tetrapeptide murein units (uncrosslinked, middle of chain)  (periplasm)
   Genes: WP_035593763.1

2. Murein D,D-endopeptidase (murein4px4px4p) (periplasm)
   H2O + Three disacharide linked murein units (tetrapeptide crosslinked tetrapeptide (A2pm->D-ala) & tetrapeptide corsslinked tetrapeptide (A2pm->D-ala)) (middle of chain) -> Three disacharide linked murein units (tetrapeptide crosslinked tetrapeptide (A2pm->D-ala), one uncrosslinked tetrapaptide) (middle of chain)  (periplasm)
   Genes: WP_035593763.1

3. Murein lytic transglycosylase (murein4px4p4p) (periplasm)
   Three disacharide linked murein units (tetrapeptide crosslinked tetrapeptide (A2pm->D-ala), one uncrosslinked tetrapaptide) (middle of chain) -> N-Acetyl-D-glucosamine(anhydrous)N-Acetylmuramyl-tetrapeptide + Two disacharide linked murein units, tetrapeptide corsslinked tetrapeptide (A2pm->D-ala) (middle of chain)  (periplasm)
   Genes: WP_035597323.1 or WP_035598084.1 or WP_051612525.1

4. N-Acetyl-D-glucosamine(anhydrous)N-Acetylmuramyl-tetrapeptide amidase (periplasm)
   N-Acetyl-D-glucosamine(anhydrous)N-Acetylmuramyl-tetrapeptide + H2O -> L-alanine-D-glutamate-meso-2,6-diaminoheptanedioate-D-alanine + N-Acetyl-D-glucosamine(anhydrous)N-Acetylmuramic acid  (periplasm)
   Genes: WP_051612122.1

5. GlcNAc-anhMurNAc transport in via proton symport (periplasm)
   N-Acetyl-D-glucosamine(anhydrous)N-Acetylmuramic acid [periplasm] + H+ [periplasm] -> N-Acetyl-D-glucosamine(anhydrous)N-Acetylmuramic acid [cytosol] + H+ [cytosol]
   Genes: WP_035599044.1

6. N-Acetyl-D-glucosamine(anhydrous)N-Acetylmuramyl beta -1,4-N-acetylglucosaminidase
   N-Acetyl-D-glucosamine(anhydrous)N-Acetylmuramic acid + H2O -> N-Acetyl-D-glucosamine + 1,6-anhydrous-N-Acetylmuramate  (cytosol)
   Genes: WP_035599529.1

7. N-acetylglucosamine kinase, EC 2.7.1.59
   N-Acetyl-D-glucosamine + ATP -> N-Acetyl-D-glucosamine 6-phosphate + ADP + H+  (cytosol)

8. 1,6-anhydrous-N-Acetylmuramate kinase
   1,6-anhydrous-N-Acetylmuramate + ATP + H2O -> N-acetylmuramate 6-phosphate + ADP + H+  (cytosol)
   Genes: WP_084324323.1

9. GlcNAc-anhMurNAc tetrapeptide transport in via proton symport (periplasm)
   N-Acetyl-D-glucosamine(anhydrous)N-Acetylmuramyl-tetrapeptide [periplasm] + H+ [periplasm] -> N-Acetyl-D-glucosamine(anhydrous)N-Acetylmuramyl-tetrapeptide [cytosol] + H+ [cytosol]
   Genes: WP_035599044.1

10. N-Acetyl-D-glucosamine(anhydrous)N-Acetylmuramyl-tetrapeptide amidase
   N-Acetyl-D-glucosamine(anhydrous)N-Acetylmuramyl-tetrapeptide + H2O -> L-alanine-D-glutamate-meso-2,6-diaminoheptanedioate-D-alanine + N-Acetyl-D-glucosamine(anhydrous)N-Acetylmuramic acid  (cytosol)
   Genes: WP_035593882.1

11. Tetrapeptide L,D-carboxypeptidase
   L-alanine-D-glutamate-meso-2,6-diaminoheptanedioate-D-alanine + H2O -> L-alanine-D-glutamate-meso-2,6-diaminoheptanedioate + D-Alanine  (cytosol)

12. L-alanyl-gamma-D-glutamyl-meso-diaminopimelate hydrolase
   L-alanine-D-glutamate-meso-2,6-diaminoheptanedioate + H2O -> Meso-2,6-Diaminoheptanedioate + L-alanine-D-glutamate  (cytosol)

13. L-alanyl-gamma-glutamate epimerase, EC 5.1.1.20
   L-alanine-D-glutamate <-> L-alanine-L-glutamate  (cytosol)
   Genes: WP_051612193.1

14. L-alanyl-gamma-L-glutamate peptidase, EC 3.4.13.18
   L-alanine-L-glutamate + H2O -> L-Alanine + L-Glutamate  (cytosol)

15. N-Acetyl-D-glucosamine(anhydrous)N-Acetylmuramyl-tetrapeptide beta -1,4-N-acetylglucosaminidase
   N-Acetyl-D-glucosamine(anhydrous)N-Acetylmuramyl-tetrapeptide + H2O -> N-Acetyl-D-glucosamine + 1,6-anhydrous-N-Acetylmuramyl-tetrapeptide  (cytosol)
   Genes: WP_035599529.1

16. Anhydrous-N-Acetylmuramyl-tetrapeptide amidase
   1,6-anhydrous-N-Acetylmuramyl-tetrapeptide + H2O -> L-alanine-D-glutamate-meso-2,6-diaminoheptanedioate-D-alanine + 1,6-anhydrous-N-Acetylmuramate  (cytosol)
   Genes: WP_035593882.1

17. Murein D,D-endopeptidase (murein4px4p) (periplasm)
   H2O + Two disacharide linked murein units, tetrapeptide corsslinked tetrapeptide (A2pm->D-ala) (middle of chain) -> Two linked disacharide tetrapeptide murein units (uncrosslinked, middle of chain)  (periplasm)
   Genes: WP_035593763.1

18. Murein lytic transglycosylase (murein4p4p) (periplasm)
   Two linked disacharide tetrapeptide murein units (uncrosslinked, middle of chain) -> 2 N-Acetyl-D-glucosamine(anhydrous)N-Acetylmuramyl-tetrapeptide  (periplasm)
   Genes: WP_035597323.1 or WP_035598084.1 or WP_051612525.1

19. Murein L,D-endopeptidase (murein3px3p) (periplasm)
   H2O + Two disacharide linked murein units, tripeptide crosslinked tripeptide (A2pm->A2pm) (middle of chain) -> Two linked disacharide tripeptide murein units (uncrosslinked, middle of chain)  (periplasm)
   Genes: WP_035598360.1 or WP_035599734.1 or WP_035599757.1 or WP_035601818.1 or WP_035601821.1 or WP_051612313.1 or WP_051612530.1

20. Murein lytic transglycosylase (murein3p3p) (periplasm)
   Two linked disacharide tripeptide murein units (uncrosslinked, middle of chain) -> 2 N-Acetyl-D-glucosamine(anhydrous)N-Acetylmuramyl-tripeptide  (periplasm)
   Genes: WP_035597323.1 or WP_035598084.1 or WP_051612525.1

21. N-Acetyl-D-glucosamine(anhydrous)N-Acetylmuramyl-tripeptide amidase (periplasm)
   N-Acetyl-D-glucosamine(anhydrous)N-Acetylmuramyl-tripeptide + H2O -> L-alanine-D-glutamate-meso-2,6-diaminoheptanedioate + N-Acetyl-D-glucosamine(anhydrous)N-Acetylmuramic acid  (periplasm)
   Genes: WP_051612122.1

22. GlcNAc-anhMurNAc tripeptide transport in via proton symport (periplasm)
   N-Acetyl-D-glucosamine(anhydrous)N-Acetylmuramyl-tripeptide [periplasm] + H+ [periplasm] -> N-Acetyl-D-glucosamine(anhydrous)N-Acetylmuramyl-tripeptide [cytosol] + H+ [cytosol]
   Genes: WP_035599044.1

23. N-Acetyl-D-glucosamine(anhydrous)N-Acetylmuramyl-tripeptide amidase
   N-Acetyl-D-glucosamine(anhydrous)N-Acetylmuramyl-tripeptide + H2O -> L-alanine-D-glutamate-meso-2,6-diaminoheptanedioate + N-Acetyl-D-glucosamine(anhydrous)N-Acetylmuramic acid  (cytosol)
   Genes: WP_035593882.1

24. N-Acetyl-D-glucosamine(anhydrous)N-Acetylmuramyl-tripeptide beta -1,4-N-acetylglucosaminidase
   N-Acetyl-D-glucosamine(anhydrous)N-Acetylmuramyl-tripeptide + H2O -> N-Acetyl-D-glucosamine + 1,6-anhydrous-N-Acetylmuramyl-tripeptide  (cytosol)
   Genes: WP_035599529.1

25. Anhydrous-N-Acetylmuramyl-tripeptide amidase
   1,6-anhydrous-N-Acetylmuramyl-tripeptide + H2O -> L-alanine-D-glutamate-meso-2,6-diaminoheptanedioate + 1,6-anhydrous-N-Acetylmuramate  (cytosol)
   Genes: WP_035593882.1

26. Murein L,D-endopeptidase (murein5px3p) (periplasm)
   H2O + Two disacharide linked murein units, pentapeptide corsslinked tripeptide (A2pm->A2pm) (middle of chain) -> Two linked disacharide pentapeptide and tripeptide murein units (uncrosslinked, middle of chain)  (periplasm)
   Genes: WP_035598360.1 or WP_035599734.1 or WP_035599757.1 or WP_035601818.1 or WP_035601821.1 or WP_051612313.1 or WP_051612530.1

27. Murein lytic transglycosylase (murein4p3p) (periplasm)
   Two linked disacharide tetrapeptide and tripeptide murein units (uncrosslinked, middle of chain) -> N-Acetyl-D-glucosamine(anhydrous)N-Acetylmuramyl-tripeptide + N-Acetyl-D-glucosamine(anhydrous)N-Acetylmuramyl-tetrapeptide  (periplasm)
   Genes: WP_035597323.1 or WP_035598084.1 or WP_051612525.1

Genes: WP_035593882.1, WP_051612122.1, WP_035599529.1, WP_035599044.1, WP_051612193.1, WP_084324323.1, WP_035593763.1, WP_035598360.1, WP_035599734.1, WP_035599757.1, WP_035601818.1, WP_035601821.1, WP_051612313.1, WP_051612530.1, WP_035597323.1, WP_035598084.1, WP_051612525.1